Organism: Macaca mulatta

Receptors in cell-cell communication lists:
- GRIA4: listed by ConnectomeDB2025; inferred from the human pair; PMID 17610819
- NPTXR: listed by ConnectomeDB2025; inferred from the human pair; PMID 9261167

Ligand: NPTX1